A KEGG organism pathway
Organism: Piscinibacterium candidicorallinum (Prokaryotes > Bacteria > Betaproteobacteria > Piscinibacterium)
The steps and any description are KEGG's general ones. This genome's genes are matched to them by orthology.
Only part of this genome's gene assignments is listed here.

Reactions:
- (25R)-3-Oxocholest-4-en-26-oyl-CoA <=> (25S)-3-Oxocholest-4-en-26-oyl-CoA (R13462, EC 5.1.99.4). Catalysed by alpha-methylacyl-CoA racemase: ACMDW7_08880.

Name of this pathway: Steroid degradation - Piscinibacterium candidicorallinum
KEGG pathway pcaz00984
Class: Metabolism > Xenobiotics biodegradation and metabolism
